Pathway: Base excision repair - Sphingopyxis fribergensis
KEGG pathway sphk03410
Organism: Sphingopyxis fribergensis (Prokaryotes > Bacteria > Alphaproteobacteria > Sphingopyxis)
Derived from the reference map by orthology, which does not show that the pathway is active here.
Class: Genetic Information Processing > Replication and repair

[Genes]
nth (SKP52_23535): Endonuclease III [K10773; EC 3.2.2.-, 4.2.99.18]
ung (SKP52_19210): Uracil-DNA glycosylase [K03648; EC 3.2.2.27]
SKP52_00245: HhH-GPD [K03575; EC 3.2.2.31]
mutM (SKP52_23700): Formamidopyrimidine-DNA glycosylase [K10563; EC 3.2.2.23, 4.2.99.18]
SKP52_11845: HhH-GPD [K01247; EC 3.2.2.21]
SKP52_10390: uracil-DNA glycosylase superfamily protein [K21929; EC 3.2.2.27]
SKP52_16445: uracil DNA glycosylase [K21929; EC 3.2.2.27]
SKP52_09155: uracil-DNA glycosylase superfamily protein [K21929; EC 3.2.2.27]
SKP52_20510: exodeoxyribonuclease III Xth [K01142; EC 3.1.11.2]
SKP52_00810: exodeoxyribonuclease III Xth [K01142; EC 3.1.11.2]
SKP52_22050: exodeoxyribonuclease III (xth) [K01142; EC 3.1.11.2]
SKP52_03655: exodeoxyribonuclease III (xth) [K01142; EC 3.1.11.2]
SKP52_03890: exodeoxyribonuclease III Xth [K01142; EC 3.1.11.2]
polA (SKP52_04780): DNA polymerase I [K02335; EC 2.7.7.7]
SKP52_21860: single-stranded-DNA-specific exonuclease RecJ [K07462; EC 3.1.-.-]
ligA (SKP52_17490): DNA ligase [K01972; EC 6.5.1.2]
